A KEGG organism pathway
Organism: Sagittula stellata (Prokaryotes > Bacteria > Alphaproteobacteria > Sagittula)
Genes are placed on KEGG's reference pathway by orthology. The organism may not use every step.
Only part of this genome's gene assignments is listed here.

Reactions:
Perillyl aldehyde => Perillic acid. Perillyl aldehyde + H2O + NAD+ <=> Perillic acid + NADH + H+ (R06366, EC 1.2.1.3). Catalysed by aldehyde dehydrogenase (NAD+): ABFK29_11775, ABFK29_20690.

This pathway is Limonene and pinene degradation - Sagittula stellata.
KEGG pathway sstl00903
Class: Metabolism > Metabolism of terpenoids and polyketides
